Folate biosynthesis in Pyramidobacter piscolens CE91-St28

Genome GCF_022846135.1 (Synergistota); 2 of 9 orthologous groups present.

- NIF3, GTP cyclohydrolase II (COG0327; EC 3.5.4.16): MWL86_RS07830 (WP_009163584.1, 272 aa)
  GTP + H2O = 7,8-dihydroneopterin 3'-triphosphate + formate + H(+)
- FolC, Folylpolyglutamate synthase/Dihydrofolate synthase (COG0285; EC 6.3.2.12;EC 6.3.2.17): MWL86_RS06780 (WP_244388167.1, 434 aa)
  7,8-dihydropteroate + L-glutamate + ATP = 7,8-dihydrofolate + ADP + phosphate + H(+); (6S)-5,6,7,8-tetrahydrofolyl-(gamma-L-Glu)(n) + L-glutamate + ATP = (6S)-5,6,7,8-tetrahydrofolyl-(gamma-L-Glu)(n+1) + ADP + phosphate + H(+)
Not found in this genome: FolE (COG0302), FolE2 (COG1469), PhoA (COG1785), FolB (COG1539), FolK (COG0801), FolP (COG0294), FolA (COG0262)
